Pathway: Cushing syndrome - Rhinolophus hipposideros (lesser horseshoe bat)
KEGG pathway rhii04934
Organism: Rhinolophus hipposideros (lesser horseshoe bat) (Eukaryotes > Animals > Mammals > Chiroptera)
Genes are placed on KEGG's reference pathway by orthology. The organism may not use every step.
Only part of this genome's gene assignments is listed here.
Class: Human Diseases > Endocrine and metabolic disease

[Interactions and regulation (reference wiring, genes placed by orthology)]
CRH activates CRHR2.
CRHR2 activates LOC308490892/LOC308490893.
LOC308490892/LOC308490893 activates ADCY1 group (ADCY1, ADCY2, ADCY3, ADCY4, ADCY5).
ADCY1 group activates 3',5'-Cyclic AMP.
3',5'-Cyclic AMP activates PRKACB/PRKACA.
PRKACB/PRKACA activates CACNA1C/CACNA1D/CACNA1S.
PRKACB/PRKACA activates RAP1B/LOC308503469 and CREB1 group (CREB1, ATF4, CREB3L4, CREB3L2, CREB3L1, CREB3, CREB3L3, CREB5, ATF6B) by phosphorylation.
CREB1 group induces expression of POMC.
The complex of MEN1 + KMT2A induces expression of CDKN1B.
CDKN1B inhibits the complex of CDK2 + CCNE1/CCNE2.
The complex of CDK2 + CCNE1/CCNE2 phosphorylates RB1.
RB1 has lost its interaction with E2F2.
Calcium cation activates CAMK2A group (CAMK2A, CAMK2G, CAMK2D, CAMK2B).
CAMK2A group activates RAP1B/LOC308503469.
MAP2K2 activates MAPK1/MAPK3 by phosphorylation.
2,3,7,8-Tetrachlorodibenzodioxin binds the complex of AHR + AIPL1/AIP.
The complex of AHR + ARNT induces expression of CDKN1B.
The complex of CCND1 + CDK4/CDK6 phosphorylates RB1.
USP8 activates EGFR.
EGFR indirectly activates MAPK1/MAPK3.
AGTR1 activates GNA11/LOC308504853.
GNA11/LOC308504853 activates PLCB4 group (PLCB4, PLCB1, PLCB2, PLCB3).
PLCB4 group activates D-myo-Inositol 1,4,5-trisphosphate.
D-myo-Inositol 1,4,5-trisphosphate activates ITPR1/ITPR2.
PRKACB/PRKACA inhibits KCNK2.
PRKACB/PRKACA activates NR5A1 and CREB1 group.
NR5A1 induces expression of STAR and NCEH1.
CREB1 group induces expression of STAR and NCEH1.
Calcium cation inhibits KCNK2.
WNT2B group (WNT2B, WNT2, WNT4, WNT5B, WNT5A, WNT10A, WNT10B, WNT11, WNT16, WNT1) activates FZD7 group (FZD7, FZD1, FZD2, FZD3, FZD4, FZD8, FZD5, FZD6, FZD10, FZD9).
FZD7 group activates DVL3/DVL2/DVL1.
DVL3/DVL2/DVL1 inhibits GSK3B.
GSK3B inhibits the complex of APC/APC2/LOC308495658 + AXIN1/AXIN2 + CTNNB1 by phosphorylation.
The complex of APC/APC2/LOC308495658 + AXIN1/AXIN2 + CTNNB1 activates TCF7.

[Genes]
WNT2B (308487110): wingless-type MMTV integration site family, member 2 [K00182]
WNT2 (308492935): wingless-type MMTV integration site family, member 2 [K00182]
WNT4 (308500509): wingless-type MMTV integration site family, member 4 [K00408]
WNT5B (308502185): wingless-type MMTV integration site family, member 5 [K00444]
WNT5A (308507226): wingless-type MMTV integration site family, member 5 [K00444]
WNT10A (308499039): wingless-type MMTV integration site family, member 10 [K01357]
WNT10B (308502735): wingless-type MMTV integration site family, member 10 [K01357]
WNT11 (308503908): wingless-type MMTV integration site family, member 11 [K01384]
WNT16 (308492993): wingless-type MMTV integration site family, member 16 [K01558]
FH (308493397): fumarate hydratase, class II [K01679; EC 4.2.1.2]
LOC308495658 (308495658): adenomatosis polyposis coli protein [K02085]
APC (308499450): adenomatosis polyposis coli protein [K02085]
APC2 (308509189): adenomatosis polyposis coli protein [K02085]
CDK4 (308502524): cyclin-dependent kinase 4 [K02089; EC 2.7.11.22]
CDK6 (308510648): cyclin-dependent kinase 6 [K02091; EC 2.7.11.22]
CTNNB1 (308507738): catenin beta 1 [K02105]
AXIN1 (308493927): axin 1 [K02157]
CDK2 (308502603): cyclin-dependent kinase 2 [K02206; EC 2.7.11.22]
FZD2 (308488467): frizzled 2 [K02235]
FZD3 (308508688): frizzled 3 [K02329]
DVL3 (308487142): segment polarity protein dishevelled [K02353]
DVL2 (308488410): segment polarity protein dishevelled [K02353]
DVL1 (308500462): segment polarity protein dishevelled [K02353]
FZD4 (308503893): frizzled 4 [K02354]
FZD8 (308497771): frizzled 5/8 [K02375]
FZD5 (308498638): frizzled 5/8 [K02375]
FZD6 (308506484): frizzled 6 [K02376]
FZD7 (308498520): frizzled 1/7 [K02432]
FZD1 (308510222): frizzled 1/7 [K02432]
TCF7 (308491467): transcription factor 7 [K02620]
FZD10 (308492419): frizzled 9/10 [K02842]
FZD9 (308499983): frizzled 9/10 [K02842]
GSK3B (308504421): glycogen synthase kinase 3 beta [K03083; EC 2.7.11.26]
WNT1 (308502736): wingless-type MMTV integration site family, member 1 [K03209]
AGTR1 (308503779): angiotensin II receptor type 1 [K04166]
PRKACB (308500581): protein kinase A [K04345; EC 2.7.11.11]
PRKACA (308509116): protein kinase A [K04345; EC 2.7.11.11]
EGFR (308510177): epidermal growth factor receptor [K04361; EC 2.7.10.1]
MAP2K2 (308508648): mitogen-activated protein kinase kinase 2 [K04369; EC 2.7.12.2]
MAPK1 (308492400): mitogen-activated protein kinase 1/3 [K04371; EC 2.7.11.24]
MAPK3 (308493891): mitogen-activated protein kinase 1/3 [K04371; EC 2.7.11.24]
ATF4 (308501708): cyclic AMP-dependent transcription factor ATF-4 [K04374]
AXIN2 (308488437): axin 2 [K04385]
CCND1 (308504223): G1/S-specific cyclin-D1 [K04503]
CAMK2A (308491482): calcium/calmodulin-dependent protein kinase (CaM kinase) II [K04515; EC 2.7.11.17]
CAMK2G (308507873): calcium/calmodulin-dependent protein kinase (CaM kinase) II [K04515; EC 2.7.11.17]
CAMK2D (308509327): calcium/calmodulin-dependent protein kinase (CaM kinase) II [K04515; EC 2.7.11.17]
CAMK2B (308510569): calcium/calmodulin-dependent protein kinase (CaM kinase) II [K04515; EC 2.7.11.17]
CRHR2 (308510143): corticotropin releasing hormone receptor 2 [K04579]
LOC308490892 (308490892): guanine nucleotide-binding protein G(s) subunit alpha [K04632]
LOC308490893 (308490893): guanine nucleotide-binding protein G(s) subunit alpha [K04632]
LOC308504853 (308504853): guanine nucleotide-binding protein G(q) subunit alpha [K04634]
GNA11 (308508619): guanine nucleotide-binding protein subunit alpha-11 [K04635]
CACNA1C (308501977): voltage-dependent calcium channel L type alpha-1C [K04850]
CACNA1D (308507715): voltage-dependent calcium channel L type alpha-1D [K04851]
CACNA1S (308493141): voltage-dependent calcium channel L type alpha-1S [K04857]
KCNK2 (308487271): potassium channel subfamily K member 2 [K04913]
ITPR1 (308507051): inositol 1,4,5-triphosphate receptor type 1 [K04958]
ITPR2 (308502751): inositol 1,4,5-triphosphate receptor type 2 [K04959]
POMC (308506191): proopiomelanocortin [K05228]
CRH (308506987): corticotropin-releasing hormone [K05256]
PLCB4 (308490811): phosphatidylinositol phospholipase C, beta [K05858; EC 3.1.4.11]
PLCB1 (308491341): phosphatidylinositol phospholipase C, beta [K05858; EC 3.1.4.11]
PLCB2 (308497538): phosphatidylinositol phospholipase C, beta [K05858; EC 3.1.4.11]
PLCB3 (308504243): phosphatidylinositol phospholipase C, beta [K05858; EC 3.1.4.11]
CREB1 (308498640): cyclic AMP-responsive element-binding protein 1 [K05870]
RB1 (308496980): retinoblastoma-associated protein [K06618]
CDKN1B (308502540): cyclin-dependent kinase inhibitor 1B [K06624]
CCNE1 (308490222): G1/S-specific cyclin-E1 [K06626]
CCNE2 (308506730): G1/S-specific cyclin-E1 [K06626]
RAP1B (308502696): Ras-related protein Rap-1B [K07836]
LOC308503469 (308503469): Ras-related protein Rap-1B [K07836]
ADCY1 (308510581): adenylate cyclase 1 [K08041; EC 4.6.1.1]
ADCY2 (308500075): adenylate cyclase 2 [K08042; EC 4.6.1.1]
ADCY3 (308506087): adenylate cyclase 3 [K08043; EC 4.6.1.1]
ADCY4 (308497683): adenylate cyclase 4 [K08044; EC 4.6.1.1]
ADCY5 (308487676): adenylate cyclase 5 [K08045; EC 4.6.1.1]
NR5A1 (308505157): steroidogenic factor 1 [K08560]
CREB5 (308510290): cyclic AMP-responsive element-binding protein 5 [K09047]
CREB3L4 (308487917): cyclic AMP-responsive element-binding protein 3 [K09048]
CREB3L2 (308493079): cyclic AMP-responsive element-binding protein 3 [K09048]
CREB3L1 (308503642): cyclic AMP-responsive element-binding protein 3 [K09048]
CREB3 (308504621): cyclic AMP-responsive element-binding protein 3 [K09048]
CREB3L3 (308509144): cyclic AMP-responsive element-binding protein 3 [K09048]
ATF6B (308496238): cyclic AMP-dependent transcription factor ATF-6 beta [K09049]
AHR (308510174): aryl hydrocarbon receptor [K09093]
ARNT (308487495): aryl hydrocarbon receptor nuclear translocator [K09097]
KMT2A (308503553): [histone H3]-lysine4 N-trimethyltransferase MLL1 [K09186; EC 2.1.1.354]
E2F2 (308500736): transcription factor E2F2 [K09389]
USP8 (308498258): ubiquitin carboxyl-terminal hydrolase 8 [K11839; EC 3.4.19.12]
PDE11A (308498816): dual 3',5'-cyclic-AMP and -GMP phosphodiesterase 11 [K13298; EC 3.1.4.17, 3.1.4.35]
SCARB1 (308492368): scavenger receptor class B, member 1 [K13885]
NCEH1 (308489313): neutral cholesterol ester hydrolase 1 [K14349; EC 3.1.1.-]
MEN1 (308503097): menin [K14970]
STAR (308496952): steroidogenic acute regulatory protein, mitochondrial [K16931]
AIPL1 (308488234): AH receptor-interacting protein [K17767]
AIP (308503156): AH receptor-interacting protein [K17767]
PDE8A (308493975): high affinity cAMP-specific and IBMX-insensitive 3',5'-cyclic phosphodiesterase 8 [K18437; EC 3.1.4.53]
PDE8B (308499575): high affinity cAMP-specific and IBMX-insensitive 3',5'-cyclic phosphodiesterase 8 [K18437; EC 3.1.4.53]
